Clusters of the STRING functional association network
Organism: Dickeya dadantii

Primosome, and RNA-DNA hybrid ribonuclease activity: dnaB (Replicative DNA helicase); ssb (Single-stranded DNA-binding protein); dnaG (DNA primase); priA (Primosome factor n' (replication factor Y)); rnhA (Ribonuclease HI)
Mixed, incl. Solute-binding protein family 5, conserved site, and Peptide transport: ADM98380.1 (Putative transport system permease protein); ADM98381.1 (Putative solute-binding lipoprotein); ADM98382.1 (ABC transporter, nucleotide binding/ATPase protein); ADM98383.1 (Protein involved in (OBSOLETE) ATP-binding cassette (ABC) transporter ); ADM98384.1 (Protein involved in (DEPRECATED) molecular function unknown and (DEPRE)
Mixed, incl. Homocysteine-binding domain, and ABC transporter type 1, GsiC-like, N-terminal domain: ADM96594.1 (Protein involved in homocysteine S-methyltransferase activity, glycero); ADM96595.1 (ABC transporter, periplasmic binding-protein); ADM96596.1 (Protein involved in (OBSOLETE) ATP-binding cassette (ABC) transporter ); ADM96597.1 (Protein involved in (OBSOLETE) ATP-binding cassette (ABC) transporter ); ADM96598.1 (Protein involved in (OBSOLETE) ATP-binding cassette (ABC) transporter )
Mixed, incl. Putrescine transmembrane transporter activity, and Solute-binding protein family 5, conserved site: sapF (Peptide transport system ATP-binding protein); sapD (Protein involved in ATP binding, ATPase activity, peptide transporter ); sapC (Predicted antimicrobial peptide transporter subunit); sapB (Predicted antimicrobial peptide transporter subunit); sapA (Protein involved in transporter activity, transport, peptide antibioti)
Mixed, incl. AhpD-like, and Bioluminescence: ADN00665.1 (ABC-type transporter, periplasmic component); ADN00666.1 (Protein involved in (OBSOLETE) ATP-binding cassette (ABC) transporter ); ADN00667.1 (Protein involved in (OBSOLETE) ATP-binding cassette (ABC) transporter ); ADN00668.1 (Protein involved in (OBSOLETE) ATP-binding cassette (ABC) transporter ); ADN00670.1 (Alkanal monooxygenase alpha chain); ADN00671.1 (Alkylhydroperoxidase AhpD domain protein)
Mixed, incl. Alginate lyase, and Xylan degradation: ADM97905.1 (Protein involved in (DEPRECATED) molecular function unknown and (DEPRE); ADM97904.1 (Endo-1,4-beta-xylanase); ADM97903.1 (Protein involved in (OBSOLETE) ATP-binding cassette (ABC) transporter ); ADM97902.1 (Protein involved in (OBSOLETE) ATP-binding cassette (ABC) transporter ); ADM97901.1 (Protein involved in (OBSOLETE) ATP-binding cassette (ABC) transporter ); ADM97897.1 (Probable periplasmic dipeptide transport protein)
Mixed, incl. Sporulation, and Aminopeptidase: ADN00556.1 (Periplasmic dipeptide transport protein of ABC transporter); ADN00555.1 (D-aminopeptidease); yliD (ABC transporter, permease component); yliC (Dipeptide transport system permease protein); yliB (ABC transporter, periplasmic component); ADN00551.1 (ABC transporter)
Mixed, incl. Capsule organization, and Oligopeptide transport permease C-like, N-terminal domain: yejF (Protein involved in (OBSOLETE) ATP-binding cassette (ABC) transporter ); yejE (Predicted oligopeptide transporter subunit); yejB (Predicted oligopeptide transporter subunit); yejA (Predicted oligopeptide transporter subunit); spr (Predicted peptidase, outer membrane lipoprotein); ADM98155.1 (Protein involved in (DEPRECATED) molecular function unknown and (DEPRE)
Amino acid transport, and Acetyltransferase (GNAT) domain: hisJ (Periplasmic-binding component of an ABC superfamily histidine/lysine/a); hisQ (Histidine/lysine/arginine/ornithine transporter subunit); ADN00443.1 (Acetyltransferase, GNAT family); ADN00442.1 (Protein involved in (OBSOLETE) ATP-binding cassette (ABC) transporter ); ADN00441.1 (Amino acid ABC transporter, permease protein); ADN00440.1 (Predicted transporter subunit: ATP-binding component of ABC superfamil); ADN00439.1 (Putative N-acetyl-L,L-diaminopimelate deacetylase); ADN00184.1 (Nitrilotriacetate monooxygenase component A); ADN00185.1 (Amino acid ABC transporter, periplasmic amino acid-binding protein); ADN00186.1 (Amino acid ABC transporter, periplasmic amino acid-binding protein); ADN00187.1 (GCN5-related N-acetyltransferase); ADN00188.1 (Amino acid ABC transporter, permease protein); ADN00189.1 (Protein involved in (OBSOLETE) ATP-binding cassette (ABC) transporter ); artM (Arginine transporter subunit); artQ (Arginine transporter subunit); artI (Periplasmic-binding component of an ABC superfamily arginine transport); ADM98705.1 (Protein involved in (OBSOLETE) ATP-binding cassette (ABC) transporter ); ADM98706.1 (Protein involved in (OBSOLETE) ATP-binding cassette (ABC) transporter ); ADM98707.1 (Protein involved in (OBSOLETE) ATP-binding cassette (ABC) transporter ); ADM97947.1 (Protein involved in (OBSOLETE) ATP-binding cassette (ABC) transporter ); ADM97946.1 (Amino acid ABC transporter permease); ADM97945.1 (Amino acid ABC transporter permease); ADM97944.1 (Oxidoreductase, short chain dehydrogenase/reductase family); ADM97937.1 (Protein involved in (OBSOLETE) ATP-binding cassette (ABC) transporter ); ADN00738.1 (ABC transport system, permease component); ADN00739.1 (Protein involved in (OBSOLETE) ATP-binding cassette (ABC) transporter ); ADN00740.1 (Protein involved in (OBSOLETE) ATP-binding cassette (ABC) transporter ); ADM96993.1 (Histidine-binding periplasmic protein precursor); yhdZ (Protein involved in (OBSOLETE) ATP-binding cassette (ABC) transporter ); yhdY (Membrane component of an ABC superfamily predicted amino-acid transpor); yhdX (Putative transport system permease protein); yhdW (Protein involved in (OBSOLETE) ATP-binding cassette (ABC) transporter ); ADM96471.1 (Protein involved in CTP synthase activity and pyrimidine nucleotide bi); yecS (Predicted transporter subunit: membrane component of ABC superfamily); fliY (Cystine transporter subunit); ADM99428.1 (ATP-binding component of histidine transport); ADM99429.1 (Octopine transport system permease protein occM); ADM99430.1 (Octopine transport system permease protein occQ); ADM99431.1 (ABC transporter, periplasmic binding-protein); ADM97463.1 (Amino acid ABC transporter, permease protein); ADM99210.1 (Lysine-arginine-ornithine-binding periplasmic protein); ybjR (Protein involved in transcription repressor activity, N-acetylmuramoyl); ybjQ (UPF0145 protein ybjQ); artP (Arginine transporter subunit); gltI (Periplasmic-binding component of an ABC superfamily glutamate/aspartat); gltJ (Protein involved in (OBSOLETE) ATP-binding cassette (ABC) transporter ); gltK (Protein involved in ATPase activity, coupled to transmembrane movement); gltL (ATP-binding component of an ABC superfamily glutamate/aspartate transp); ADM99499.1 (Cystine transport system permease protein); ADM99498.1 (Protein involved in (OBSOLETE) ATP-binding cassette (ABC) transporter ); ADM99497.1 (Glutamine transport system permease protein); ADM99496.1 (Protein involved in (OBSOLETE) ATP-binding cassette (ABC) transporter ); glnH (Glutamine transporter subunit); glnP (Glutamine transporter subunit); glnQ (Glutamine transporter subunit); hisP (Histidine/lysine/arginine/ornithine transporter subunit); hisM (Histidine/lysine/arginine/ornithine transporter subunit); artJ (Arginine-binding periplasmic protein 2 precursor); ADM97464.1 (Amino acid ABC transporter, periplasmic amino acid-binding protein); ADM98229.1 (Protein involved in (DEPRECATED) molecular function unknown and (DEPRE)
Amino acid ABC transporter, permease protein, 3-TM domain, and Bacterial periplasmic substrate-binding proteins: hisJ (Periplasmic-binding component of an ABC superfamily histidine/lysine/a); hisQ (Histidine/lysine/arginine/ornithine transporter subunit); ADN00443.1 (Acetyltransferase, GNAT family); ADN00442.1 (Protein involved in (OBSOLETE) ATP-binding cassette (ABC) transporter ); ADN00441.1 (Amino acid ABC transporter, permease protein); ADN00440.1 (Predicted transporter subunit: ATP-binding component of ABC superfamil); ADN00439.1 (Putative N-acetyl-L,L-diaminopimelate deacetylase); artM (Arginine transporter subunit); artQ (Arginine transporter subunit); artI (Periplasmic-binding component of an ABC superfamily arginine transport); ADM98705.1 (Protein involved in (OBSOLETE) ATP-binding cassette (ABC) transporter ); ADM98706.1 (Protein involved in (OBSOLETE) ATP-binding cassette (ABC) transporter ); ADM98707.1 (Protein involved in (OBSOLETE) ATP-binding cassette (ABC) transporter ); ADM97947.1 (Protein involved in (OBSOLETE) ATP-binding cassette (ABC) transporter ); ADM97946.1 (Amino acid ABC transporter permease); ADM97945.1 (Amino acid ABC transporter permease); ADM97944.1 (Oxidoreductase, short chain dehydrogenase/reductase family); ADM97937.1 (Protein involved in (OBSOLETE) ATP-binding cassette (ABC) transporter ); ADN00738.1 (ABC transport system, permease component); ADN00739.1 (Protein involved in (OBSOLETE) ATP-binding cassette (ABC) transporter ); ADN00740.1 (Protein involved in (OBSOLETE) ATP-binding cassette (ABC) transporter ); ADM96993.1 (Histidine-binding periplasmic protein precursor); yhdZ (Protein involved in (OBSOLETE) ATP-binding cassette (ABC) transporter ); yhdY (Membrane component of an ABC superfamily predicted amino-acid transpor); yhdX (Putative transport system permease protein); yhdW (Protein involved in (OBSOLETE) ATP-binding cassette (ABC) transporter ); ADM96471.1 (Protein involved in CTP synthase activity and pyrimidine nucleotide bi); yecS (Predicted transporter subunit: membrane component of ABC superfamily); fliY (Cystine transporter subunit); ADM99428.1 (ATP-binding component of histidine transport); ADM99429.1 (Octopine transport system permease protein occM); ADM99430.1 (Octopine transport system permease protein occQ); ADM99431.1 (ABC transporter, periplasmic binding-protein); ADM97463.1 (Amino acid ABC transporter, permease protein); ADM99210.1 (Lysine-arginine-ornithine-binding periplasmic protein); ybjR (Protein involved in transcription repressor activity, N-acetylmuramoyl); ybjQ (UPF0145 protein ybjQ); artP (Arginine transporter subunit); gltI (Periplasmic-binding component of an ABC superfamily glutamate/aspartat); gltJ (Protein involved in (OBSOLETE) ATP-binding cassette (ABC) transporter ); gltK (Protein involved in ATPase activity, coupled to transmembrane movement); gltL (ATP-binding component of an ABC superfamily glutamate/aspartate transp); ADM99499.1 (Cystine transport system permease protein); ADM99498.1 (Protein involved in (OBSOLETE) ATP-binding cassette (ABC) transporter ); ADM99497.1 (Glutamine transport system permease protein); ADM99496.1 (Protein involved in (OBSOLETE) ATP-binding cassette (ABC) transporter ); glnH (Glutamine transporter subunit); glnP (Glutamine transporter subunit); glnQ (Glutamine transporter subunit); hisP (Histidine/lysine/arginine/ornithine transporter subunit); hisM (Histidine/lysine/arginine/ornithine transporter subunit); artJ (Arginine-binding periplasmic protein 2 precursor); ADM97464.1 (Amino acid ABC transporter, periplasmic amino acid-binding protein); ADM98229.1 (Protein involved in (DEPRECATED) molecular function unknown and (DEPRE)
Amino acid ABC transporter, permease protein, 3-TM domain, and Bacterial periplasmic substrate-binding proteins: hisJ (Periplasmic-binding component of an ABC superfamily histidine/lysine/a); hisQ (Histidine/lysine/arginine/ornithine transporter subunit); ADN00443.1 (Acetyltransferase, GNAT family); ADN00442.1 (Protein involved in (OBSOLETE) ATP-binding cassette (ABC) transporter ); ADN00441.1 (Amino acid ABC transporter, permease protein); ADN00440.1 (Predicted transporter subunit: ATP-binding component of ABC superfamil); ADN00439.1 (Putative N-acetyl-L,L-diaminopimelate deacetylase); ADM98705.1 (Protein involved in (OBSOLETE) ATP-binding cassette (ABC) transporter ); ADM98706.1 (Protein involved in (OBSOLETE) ATP-binding cassette (ABC) transporter ); ADM98707.1 (Protein involved in (OBSOLETE) ATP-binding cassette (ABC) transporter ); ADM97947.1 (Protein involved in (OBSOLETE) ATP-binding cassette (ABC) transporter ); ADM97946.1 (Amino acid ABC transporter permease); ADM97945.1 (Amino acid ABC transporter permease); ADM97944.1 (Oxidoreductase, short chain dehydrogenase/reductase family); ADM97937.1 (Protein involved in (OBSOLETE) ATP-binding cassette (ABC) transporter ); ADN00738.1 (ABC transport system, permease component); ADN00739.1 (Protein involved in (OBSOLETE) ATP-binding cassette (ABC) transporter ); ADN00740.1 (Protein involved in (OBSOLETE) ATP-binding cassette (ABC) transporter ); ADM96993.1 (Histidine-binding periplasmic protein precursor); yhdZ (Protein involved in (OBSOLETE) ATP-binding cassette (ABC) transporter ); yhdY (Membrane component of an ABC superfamily predicted amino-acid transpor); yhdX (Putative transport system permease protein); yhdW (Protein involved in (OBSOLETE) ATP-binding cassette (ABC) transporter ); ADM96471.1 (Protein involved in CTP synthase activity and pyrimidine nucleotide bi); yecS (Predicted transporter subunit: membrane component of ABC superfamily); fliY (Cystine transporter subunit); ADM99428.1 (ATP-binding component of histidine transport); ADM99429.1 (Octopine transport system permease protein occM); ADM99430.1 (Octopine transport system permease protein occQ); ADM99431.1 (ABC transporter, periplasmic binding-protein); ADM97463.1 (Amino acid ABC transporter, permease protein); ADM99210.1 (Lysine-arginine-ornithine-binding periplasmic protein); gltI (Periplasmic-binding component of an ABC superfamily glutamate/aspartat); gltJ (Protein involved in (OBSOLETE) ATP-binding cassette (ABC) transporter ); gltK (Protein involved in ATPase activity, coupled to transmembrane movement); gltL (ATP-binding component of an ABC superfamily glutamate/aspartate transp); ADM99499.1 (Cystine transport system permease protein); ADM99498.1 (Protein involved in (OBSOLETE) ATP-binding cassette (ABC) transporter ); ADM99497.1 (Glutamine transport system permease protein); ADM99496.1 (Protein involved in (OBSOLETE) ATP-binding cassette (ABC) transporter ); glnH (Glutamine transporter subunit); glnP (Glutamine transporter subunit); glnQ (Glutamine transporter subunit); hisP (Histidine/lysine/arginine/ornithine transporter subunit); hisM (Histidine/lysine/arginine/ornithine transporter subunit); artJ (Arginine-binding periplasmic protein 2 precursor); ADM97464.1 (Amino acid ABC transporter, periplasmic amino acid-binding protein)
Amino acid ABC transporter, permease protein, 3-TM domain, and Bacterial periplasmic substrate-binding proteins: hisJ (Periplasmic-binding component of an ABC superfamily histidine/lysine/a); hisQ (Histidine/lysine/arginine/ornithine transporter subunit); ADM98705.1 (Protein involved in (OBSOLETE) ATP-binding cassette (ABC) transporter ); ADM98706.1 (Protein involved in (OBSOLETE) ATP-binding cassette (ABC) transporter ); ADM98707.1 (Protein involved in (OBSOLETE) ATP-binding cassette (ABC) transporter ); ADM97947.1 (Protein involved in (OBSOLETE) ATP-binding cassette (ABC) transporter ); ADM97946.1 (Amino acid ABC transporter permease); ADM97945.1 (Amino acid ABC transporter permease); ADM97944.1 (Oxidoreductase, short chain dehydrogenase/reductase family); ADM97937.1 (Protein involved in (OBSOLETE) ATP-binding cassette (ABC) transporter ); ADN00738.1 (ABC transport system, permease component); ADN00739.1 (Protein involved in (OBSOLETE) ATP-binding cassette (ABC) transporter ); ADN00740.1 (Protein involved in (OBSOLETE) ATP-binding cassette (ABC) transporter ); ADM96993.1 (Histidine-binding periplasmic protein precursor); yhdZ (Protein involved in (OBSOLETE) ATP-binding cassette (ABC) transporter ); yhdY (Membrane component of an ABC superfamily predicted amino-acid transpor); yhdX (Putative transport system permease protein); yhdW (Protein involved in (OBSOLETE) ATP-binding cassette (ABC) transporter ); ADM96471.1 (Protein involved in CTP synthase activity and pyrimidine nucleotide bi); yecS (Predicted transporter subunit: membrane component of ABC superfamily); fliY (Cystine transporter subunit); ADM99428.1 (ATP-binding component of histidine transport); ADM99429.1 (Octopine transport system permease protein occM); ADM99430.1 (Octopine transport system permease protein occQ); ADM99431.1 (ABC transporter, periplasmic binding-protein); ADM97463.1 (Amino acid ABC transporter, permease protein); ADM99210.1 (Lysine-arginine-ornithine-binding periplasmic protein); gltI (Periplasmic-binding component of an ABC superfamily glutamate/aspartat); gltJ (Protein involved in (OBSOLETE) ATP-binding cassette (ABC) transporter ); gltK (Protein involved in ATPase activity, coupled to transmembrane movement); gltL (ATP-binding component of an ABC superfamily glutamate/aspartate transp); ADM99499.1 (Cystine transport system permease protein); ADM99498.1 (Protein involved in (OBSOLETE) ATP-binding cassette (ABC) transporter ); ADM99497.1 (Glutamine transport system permease protein); ADM99496.1 (Protein involved in (OBSOLETE) ATP-binding cassette (ABC) transporter ); glnH (Glutamine transporter subunit); glnP (Glutamine transporter subunit); glnQ (Glutamine transporter subunit); hisP (Histidine/lysine/arginine/ornithine transporter subunit); hisM (Histidine/lysine/arginine/ornithine transporter subunit); artJ (Arginine-binding periplasmic protein 2 precursor); ADM97464.1 (Amino acid ABC transporter, periplasmic amino acid-binding protein)
Amino acid ABC transporter, permease protein, 3-TM domain, and Ligand-gated channel activity: hisJ (Periplasmic-binding component of an ABC superfamily histidine/lysine/a); hisQ (Histidine/lysine/arginine/ornithine transporter subunit); ADM98705.1 (Protein involved in (OBSOLETE) ATP-binding cassette (ABC) transporter ); ADM98706.1 (Protein involved in (OBSOLETE) ATP-binding cassette (ABC) transporter ); ADM98707.1 (Protein involved in (OBSOLETE) ATP-binding cassette (ABC) transporter ); ADM97947.1 (Protein involved in (OBSOLETE) ATP-binding cassette (ABC) transporter ); ADM97946.1 (Amino acid ABC transporter permease); ADM97945.1 (Amino acid ABC transporter permease); ADM97944.1 (Oxidoreductase, short chain dehydrogenase/reductase family); ADM97937.1 (Protein involved in (OBSOLETE) ATP-binding cassette (ABC) transporter ); ADN00738.1 (ABC transport system, permease component); ADN00739.1 (Protein involved in (OBSOLETE) ATP-binding cassette (ABC) transporter ); ADN00740.1 (Protein involved in (OBSOLETE) ATP-binding cassette (ABC) transporter ); ADM96993.1 (Histidine-binding periplasmic protein precursor); ADM99428.1 (ATP-binding component of histidine transport); ADM99429.1 (Octopine transport system permease protein occM); ADM99430.1 (Octopine transport system permease protein occQ); ADM99431.1 (ABC transporter, periplasmic binding-protein); ADM97463.1 (Amino acid ABC transporter, permease protein); ADM99210.1 (Lysine-arginine-ornithine-binding periplasmic protein); gltI (Periplasmic-binding component of an ABC superfamily glutamate/aspartat); gltJ (Protein involved in (OBSOLETE) ATP-binding cassette (ABC) transporter ); gltK (Protein involved in ATPase activity, coupled to transmembrane movement); gltL (ATP-binding component of an ABC superfamily glutamate/aspartate transp); ADM99499.1 (Cystine transport system permease protein); ADM99498.1 (Protein involved in (OBSOLETE) ATP-binding cassette (ABC) transporter ); ADM99497.1 (Glutamine transport system permease protein); ADM99496.1 (Protein involved in (OBSOLETE) ATP-binding cassette (ABC) transporter ); glnH (Glutamine transporter subunit); glnP (Glutamine transporter subunit); glnQ (Glutamine transporter subunit); hisP (Histidine/lysine/arginine/ornithine transporter subunit); hisM (Histidine/lysine/arginine/ornithine transporter subunit); artJ (Arginine-binding periplasmic protein 2 precursor); ADM97464.1 (Amino acid ABC transporter, periplasmic amino acid-binding protein)
DNA topoisomerase, type IIA-like domain superfamily: gyrB (DNA gyrase subunit B); parE (Topoisomerase IV subunit B); parC (Topoisomerase IV subunit A); gyrA (DNA gyrase subunit A); yacG (Zinc-binding protein)
Amino acid ABC transporter, permease protein, 3-TM domain, and Ligand-gated channel activity: hisJ (Periplasmic-binding component of an ABC superfamily histidine/lysine/a); hisQ (Histidine/lysine/arginine/ornithine transporter subunit); ADM98705.1 (Protein involved in (OBSOLETE) ATP-binding cassette (ABC) transporter ); ADM98706.1 (Protein involved in (OBSOLETE) ATP-binding cassette (ABC) transporter ); ADM98707.1 (Protein involved in (OBSOLETE) ATP-binding cassette (ABC) transporter ); ADN00738.1 (ABC transport system, permease component); ADN00739.1 (Protein involved in (OBSOLETE) ATP-binding cassette (ABC) transporter ); ADN00740.1 (Protein involved in (OBSOLETE) ATP-binding cassette (ABC) transporter ); ADM96993.1 (Histidine-binding periplasmic protein precursor); ADM99428.1 (ATP-binding component of histidine transport); ADM99429.1 (Octopine transport system permease protein occM); ADM99430.1 (Octopine transport system permease protein occQ); ADM99431.1 (ABC transporter, periplasmic binding-protein); ADM97463.1 (Amino acid ABC transporter, permease protein); ADM99210.1 (Lysine-arginine-ornithine-binding periplasmic protein); gltI (Periplasmic-binding component of an ABC superfamily glutamate/aspartat); gltJ (Protein involved in (OBSOLETE) ATP-binding cassette (ABC) transporter ); gltK (Protein involved in ATPase activity, coupled to transmembrane movement); gltL (ATP-binding component of an ABC superfamily glutamate/aspartate transp); ADM99499.1 (Cystine transport system permease protein); ADM99498.1 (Protein involved in (OBSOLETE) ATP-binding cassette (ABC) transporter ); ADM99497.1 (Glutamine transport system permease protein); ADM99496.1 (Protein involved in (OBSOLETE) ATP-binding cassette (ABC) transporter ); glnH (Glutamine transporter subunit); glnP (Glutamine transporter subunit); glnQ (Glutamine transporter subunit); hisP (Histidine/lysine/arginine/ornithine transporter subunit); hisM (Histidine/lysine/arginine/ornithine transporter subunit); artJ (Arginine-binding periplasmic protein 2 precursor); ADM97464.1 (Amino acid ABC transporter, periplasmic amino acid-binding protein)
ABC transporter membrane protein permease protein ArtM/GltK/GlnP/TcyL/YhdX-like, and Ionotropic glutamate receptor, C-terminal: ADM98705.1 (Protein involved in (OBSOLETE) ATP-binding cassette (ABC) transporter ); ADM98706.1 (Protein involved in (OBSOLETE) ATP-binding cassette (ABC) transporter ); ADM98707.1 (Protein involved in (OBSOLETE) ATP-binding cassette (ABC) transporter ); ADN00738.1 (ABC transport system, permease component); ADN00739.1 (Protein involved in (OBSOLETE) ATP-binding cassette (ABC) transporter ); ADN00740.1 (Protein involved in (OBSOLETE) ATP-binding cassette (ABC) transporter ); ADM97463.1 (Amino acid ABC transporter, permease protein); gltI (Periplasmic-binding component of an ABC superfamily glutamate/aspartat); gltJ (Protein involved in (OBSOLETE) ATP-binding cassette (ABC) transporter ); gltK (Protein involved in ATPase activity, coupled to transmembrane movement); gltL (ATP-binding component of an ABC superfamily glutamate/aspartate transp); ADM99499.1 (Cystine transport system permease protein); ADM99498.1 (Protein involved in (OBSOLETE) ATP-binding cassette (ABC) transporter ); ADM99497.1 (Glutamine transport system permease protein); ADM99496.1 (Protein involved in (OBSOLETE) ATP-binding cassette (ABC) transporter ); glnH (Glutamine transporter subunit); glnP (Glutamine transporter subunit); glnQ (Glutamine transporter subunit); artJ (Arginine-binding periplasmic protein 2 precursor); ADM97464.1 (Amino acid ABC transporter, periplasmic amino acid-binding protein)
ABC transporter membrane protein permease protein ArtM/GltK/GlnP/TcyL/YhdX-like, and Ionotropic glutamate receptor, C-terminal: ADM98705.1 (Protein involved in (OBSOLETE) ATP-binding cassette (ABC) transporter ); ADM98706.1 (Protein involved in (OBSOLETE) ATP-binding cassette (ABC) transporter ); ADM98707.1 (Protein involved in (OBSOLETE) ATP-binding cassette (ABC) transporter ); ADN00738.1 (ABC transport system, permease component); ADN00739.1 (Protein involved in (OBSOLETE) ATP-binding cassette (ABC) transporter ); ADN00740.1 (Protein involved in (OBSOLETE) ATP-binding cassette (ABC) transporter ); ADM97463.1 (Amino acid ABC transporter, permease protein); glnH (Glutamine transporter subunit); glnP (Glutamine transporter subunit); glnQ (Glutamine transporter subunit); artJ (Arginine-binding periplasmic protein 2 precursor); ADM97464.1 (Amino acid ABC transporter, periplasmic amino acid-binding protein)
